Pathway: Ubiquinone and other terpenoid-quinone biosynthesis - Caulifigura coniformis
KEGG pathway ccos00130
Organism: Caulifigura coniformis (Prokaryotes > Bacteria > Planctomycetota > Caulifigura)
Projected from a reference pathway through KEGG orthologs, so not all of it need apply to this organism.
Only part of this genome's gene assignments is listed here.
Class: Metabolism > Metabolism of cofactors and vitamins

[Menaquinone biosynthesis, modified futalosine pathway (module M00931, partly present)]
1. Chorismate => 3-[(1-Carboxyvinyl)oxy]benzoate. Chorismate <=> 3-[(1-Carboxyvinyl)oxy]benzoate + H2O (R10666, EC 4.2.1.151). Catalysed by chorismate dehydratase: mqnA (Pan44_20830).
2. 3-[(1-Carboxyvinyl)oxy]benzoate => 6-Amino-6-deoxyfutalosine. S-Adenosyl-L-methionine + 3-[(1-Carboxyvinyl)oxy]benzoate + H2O <=> 6-Amino-6-deoxyfutalosine + L-Methionine + HCO3- (R10667, EC 2.5.1.120). Catalysed by aminodeoxyfutalosine synthase: mqnE_2 (Pan44_49780).
3. 6-Amino-6-deoxyfutalosine => Dehypoxanthine futalosine. Reaction R10668.
4. Dehypoxanthine futalosine => Cyclic dehypoxanthine futalosine. Dehypoxanthine futalosine + S-Adenosyl-L-methionine <=> Cyclic dehypoxanthine futalosine + 5'-Deoxyadenosine + L-Methionine (R08588, EC 1.21.98.1). Catalysed by cyclic dehypoxanthinyl futalosine synthase: mqnE_1 (Pan44_36580).
5. Cyclic dehypoxanthine futalosine => 1,4-Dihydroxy-6-naphthoate. Cyclic dehypoxanthine futalosine <=> 1,4-Dihydroxy-6-naphthoate + Glycerone (R08589, EC 4.1.99.29). Catalysed by 5,8-dihydroxy-2-naphthoate synthase: mqnD (Pan44_42370).

[Further reactions]
- gamma-Tocopherol => alpha-Tocopherol. S-Adenosyl-L-methionine + gamma-Tocopherol <=> S-Adenosyl-L-homocysteine + alpha-Tocopherol (R07236, EC 2.1.1.95). Catalysed by tocopherol O-methyltransferase: rebM_2 (Pan44_29410).
- delta-Tocopherol => beta-Tocopherol. delta-Tocopherol + S-Adenosyl-L-methionine <=> beta-Tocopherol + S-Adenosyl-L-homocysteine (R07504, EC 2.1.1.95). Catalysed by tocopherol O-methyltransferase: rebM_2.
- gamma-Tocotrienol => alpha-Tocotrienol. S-Adenosyl-L-methionine + gamma-Tocotrienol <=> S-Adenosyl-L-homocysteine + alpha-Tocotrienol (R10491, EC 2.1.1.95). Catalysed by tocopherol O-methyltransferase: rebM_2.
- delta-Tocotrienol => beta-Tocotrienol. S-Adenosyl-L-methionine + delta-Tocotrienol <=> S-Adenosyl-L-homocysteine + beta-Tocotrienol (R10492, EC 2.1.1.95). Catalysed by tocopherol O-methyltransferase: rebM_2.
- 4-Hydroxybenzoate + all-trans-Polyprenyl diphosphate => 4-Hydroxy-3-polyprenylbenzoate. all-trans-Polyprenyl diphosphate + 4-Hydroxybenzoate <=> 4-Hydroxy-3-polyprenylbenzoate + Diphosphate (R05000, EC 2.5.1.39). Catalysed by 4-hydroxybenzoate polyprenyltransferase: ubiA (Pan44_00970).
- 2-Methoxy-6-all-trans-polyprenyl-1,4-benzoquinol => 5-Methoxy-2-methyl-3-(all-trans-polyprenyl)benzene-1,4-diol. S-Adenosyl-L-methionine + 2-Methoxy-6-all-trans-polyprenyl-1,4-benzoquinol <=> S-Adenosyl-L-homocysteine + 5-Methoxy-2-methyl-3-(all-trans-polyprenyl)benzene-1,4-diol (R09737, EC 2.1.1.201). Catalysed by demethylmenaquinone methyltransferase / 2-methoxy-6-polyprenyl-1,4-benzoquinol methylase: ubiE_3 (Pan44_31140).
- Demethylmenaquinol => Menaquinol. Demethylmenaquinol + S-Adenosyl-L-methionine <=> Menaquinol + S-Adenosyl-L-homocysteine (R09736, EC 2.1.1.163). Catalysed by demethylmenaquinone methyltransferase / 2-methoxy-6-polyprenyl-1,4-benzoquinol methylase: ubiE_3.
- 4-Hydroxy-3-polyprenylbenzoate => 2-Polyprenylphenol. 2-Polyprenylphenol + CO2 <=> 4-Hydroxy-3-polyprenylbenzoate (R04985, EC 4.1.1.98). Catalysed by 4-hydroxy-3-polyprenylbenzoate decarboxylase: Pan44_18310.
- Phylloquinone => Phylloquinol. Phylloquinone + NADH + H+ <=> Phylloquinol + NAD+ (R03816, EC 1.6.5.2). Catalysed by NAD(P)H dehydrogenase (quinone): pnpB_1 (Pan44_22920).
- Menaquinone => Menaquinol. Menaquinone + H+ + NADH <=> Menaquinol + NAD+ (R02964, EC 1.6.5.2). Catalysed by NAD(P)H dehydrogenase (quinone): pnpB_1.
- 2-Polyprenyl-6-methoxy-1,4-benzoquinone + S-Adenosyl-L-methionine <=> 2-Polyprenyl-3-methyl-6-methoxy-1,4-benzoquinone + S-Adenosyl-L-homocysteine (R08774). Catalysed by demethylmenaquinone methyltransferase / 2-methoxy-6-polyprenyl-1,4-benzoquinol methylase: ubiE_3.
